Heme synthesis in Microbacterium oleivorans NBRC 103075
Subsystem of AGORA2 Microbacterium oleivorans NBRC 103075, a genome-scale metabolic model of Microbacterium oleivorans NBRC 103075, version 2.01. It holds 10 reactions and 14 genes.
Reactions are grouped by the subsystem they have in other AGORA2 strains.

reaction | equation | compartment | EC | gene rule | PMID
G1SAT: glutamate-1-semialdehyde aminotransferase | L-Glutamate 1-semialdehyde <-> 5-Amino-4-oxopentanoate | cytoplasm | 5.4.3.8 | g.241914.CDS.2675 or g.241914.CDS.2149 | -
PPBNGS: Porphobilinogen Synthase | 2 5-Amino-4-oxopentanoate -> 2 H2O + H+ + Porphobilinogen | cytoplasm | 4.2.1.24 | g.241914.CDS.2685 | -
HMBS: Hydroxymethylbilane Synthase | H2O + 4 Porphobilinogen -> Hydroxymethylbilane + 4 Ammonium | cytoplasm | 2.5.1.61, 4.3.1.8 | g.241914.CDS.2035 | -
UPP3S: Uroporphyrinogen-Iii Synthase | Hydroxymethylbilane -> H2O + Uroporphyrinogen III | cytoplasm | 4.2.1.75 | g.241914.CDS.2196 or g.241914.CDS.1158 or g.241914.CDS.889 or g.241914.CDS.274 | -
UPPDC1: Uroporphyrinogen Decarboxylase (Uroporphyrinogen Iii) | 4 H+ + Uroporphyrinogen III -> 4 CO2 + Coproporphyrinogen III | cytoplasm | 4.1.1.37 | g.241914.CDS.2729 | -
CPPPGO: Coproporphyrinogen Oxidase (O2 Required) | Coproporphyrinogen III + 2 H+ + O2 -> 2 CO2 + 2 H2O + Protoporphyrinogen IX | cytoplasm | 1.3.3.3 | g.241914.CDS.428 | -
PPPH: protoporphyrin hydrolase | 3 O2 + 2 Protoporphyrinogen IX -> 6 H2O + 2 Protoporphyrin | cytoplasm | 1.3.3.4 | g.241914.CDS.2617 or g.241914.CDS.322 | -
FCLTc: Ferrochelatase, Cytosol | Fe2+ + Protoporphyrin -> 2 H+ + Protoheme | cytoplasm | - | g.241914.CDS.2409 | -
HEMEOS: Heme O synthase | Farnesyl diphosphate + H2O + Protoheme -> Heme O + Diphosphate | cytoplasm | 2.5.1.- | g.241914.CDS.12 | -
UPPDC2b: uroporphyrinogen decarboxylase (uroporphyrinogen I) | UroporphyrinogenI + 4 H+ -> 4 CO2 + Coproporphyrinogen I | cytoplasm | 4.1.1.37 | g.241914.CDS.2729 | -

Genes: g.241914.CDS.428, g.241914.CDS.2409, g.241914.CDS.2675, g.241914.CDS.2149, g.241914.CDS.12, g.241914.CDS.2035, g.241914.CDS.2685, g.241914.CDS.2617, g.241914.CDS.322, g.241914.CDS.2196, g.241914.CDS.1158, g.241914.CDS.889, g.241914.CDS.274, g.241914.CDS.2729